MapMan bin: Phytohormone action > brassinosteroid > perception and signal transduction > protein kinase (BIN2)
Species: Lotus japonicus
Database: MapMan bin assignment (MapMan store resource 543)
Identifier: 11.3.2.3
Parent bin: Phytohormone action > brassinosteroid > perception and signal transduction

Genes assigned to this bin (3):
- lotjagi3g1v0239700
- lotjagi3g1v0252700
- lotjagi6g1v0321300
